Phenylalanine, tyrosine and tryptophan biosynthesis in Rufibacter radiotolerans
Subsystem of KBase model GCF_001078055.1, a genome-scale metabolic model of Rufibacter radiotolerans. It holds 19 reactions and 19 genes.
The model file names no subsystems; reactions are grouped by the subsystem or pathway that their identifiers have in BiGG, VMH, KEGG or MetaCyc, so a group may be only a fragment of its pathway.

reaction | equation | compartment | EC | gene rule | PMID
Shikimate:NADP+ 3-oxidoreductase | NADP + Shikimate <-> NADPH + H+ + 3-Dehydroshikimate | cytosol | 1.1.1.25, 1.1.1.282 | TH63_RS00790 | -
L-arogenate:2-oxoglutarate aminotransferase | Oxaloacetate + Pretyrosine <-> L-Aspartate + Prephenate | cytosol | 2.6.1.57, 2.6.1.78 | TH63_RS06455 | -
Prephenate:NAD+ oxidoreductase(decarboxylating) | NAD + Prephenate -> NADH + CO2 + p-hydroxyphenylpyruvate | cytosol | 1.3.1.12 | TH63_RS04440 | -
Prephenate:NADP+ oxidoreductase(decarboxylating) | NADP + Prephenate -> NADPH + CO2 + p-hydroxyphenylpyruvate | cytosol | 1.3.1.13 | TH63_RS04440 | -
prephenate hydro-lyase (decarboxylating; phenylpyruvate-forming) | H+ + Prephenate -> H2O + CO2 + Phenylpyruvate | cytosol | 4.2.1.51, 4.2.1.91 | TH63_RS06460 | -
Phosphoenolpyruvate:D-erythrose-4-phosphate C-(1-carboxyvinyl)transferase (phosphate hydrolysing, 2-carboxy-2-oxoethyl-forming) | H2O + Phosphoenolpyruvate + D-Erythrose4-phosphate -> Phosphate + DAHP | cytosol | 2.5.1.54, 4.1.2.15 | TH63_RS06535 and TH63_RS06450 | -
2-Dehydro-3-deoxy-D-arabino-heptonate 7-phosphate phosphate-lyase (cyclyzing) | DAHP -> Phosphate + 5-Dehydroquinate | cytosol | 4.2.3.4 | TH63_RS12120 | -
3-Dehydroquinate hydro-lyase | 5-Dehydroquinate -> H2O + 3-Dehydroshikimate | cytosol | 4.2.1.10 | TH63_RS12510 | -
ATP:shikimate 3-phosphotransferase | ATP + Shikimate -> ADP + H+ + 3-phosphoshikimate | cytosol | 2.7.1.71 | - | -
Phosphoenolpyruvate:3-phosphoshikimate 5-O-(1-carboxyvinyl)-transferase | Phosphoenolpyruvate + 3-phosphoshikimate <-> Phosphate + 5-O--1-Carboxyvinyl-3-phosphoshikimate | cytosol | 2.5.1.19 | TH63_RS12115 | -
5-O-(1-Carboxyvinyl)-3-phosphoshikimate phosphate-lyase (chorismate-forming) | 5-O--1-Carboxyvinyl-3-phosphoshikimate -> Phosphate + Chorismate | cytosol | 4.2.3.5 | TH63_RS02210 | -
Chorismate pyruvate-lyase (amino-accepting) | L-Glutamine + Chorismate -> Pyruvate + L-Glutamate + H+ + Anthranilate | cytosol | 4.1.3.27 | TH63_RS06500 and TH63_RS06505 and TH63_RS16440 | -
N-(5-Phospho-D-ribosyl)anthranilate:pyrophosphate phosphoribosyl-transferase | Anthranilate + PRPP -> PPi + H+ + N-5-phosphoribosyl-anthranilate | cytosol | 2.4.2.18 | TH63_RS06510 | -
N-(5-Phospho-beta-D-ribosyl)anthranilate ketol-isomerase | N-5-phosphoribosyl-anthranilate <-> 1-(2-carboxyphenylamino)-1-deoxyribulose 5-phosphate | cytosol | 5.3.1.24 | TH63_RS07850 and TH63_RS06520 | -
1-(2-Carboxyphenylamino)-1-deoxy-D-ribulose-5-phosphate carboxy-lyase(cyclizing) | H+ + 1-(2-carboxyphenylamino)-1-deoxyribulose 5-phosphate -> H2O + CO2 + Indoleglycerol phosphate | cytosol | 4.1.1.48 | TH63_RS06515 | -
(1S,2R)-1-C-(indol-3-yl)glycerol 3-phosphate D-glyceraldehyde-3-phosphate-lyase | Indoleglycerol phosphate <-> Glyceraldehyde3-phosphate + indol | cytosol | 4.1.2.8, 4.2.1.20 | TH63_RS06525 and TH63_RS06530 | -
L-serine hydro-lyase (adding indole; L-tryptophan-forming) | L-Serine + indol -> H2O + L-Tryptophan | cytosol | 4.2.1.122, 4.2.1.20 | TH63_RS06525 and TH63_RS06530 | -
chorismate pyruvate-lyase (amino-accepting; anthranilate-forming) | NH3 + Chorismate -> H2O + Pyruvate + H+ + Anthranilate | cytosol | 4.1.3.27 | TH63_RS06500 and TH63_RS06505 and TH63_RS16440 | -
Chorismate pyruvatemutase | Chorismate -> Prephenate | cytosol | 5.4.99.5 | - | -

Genes: TH63_RS06525, TH63_RS06530, TH63_RS04440, TH63_RS12120, TH63_RS06500, TH63_RS06505, TH63_RS16440, TH63_RS00790, TH63_RS06460, TH63_RS02210, TH63_RS06455, TH63_RS07850, TH63_RS06520, TH63_RS06510, TH63_RS12115, TH63_RS12510, TH63_RS06535, TH63_RS06450, TH63_RS06515